Pyruvate metabolism in Bacteroides togonis (metagenomic species pangenome msp_0187)
Subsystem of Gut microbiome atlas model msp_0187, a genome-scale metabolic model of Bacteroides togonis (metagenomic species pangenome msp_0187). It holds 12 reactions.
The model file names no subsystems; reactions are grouped by the subsystem or pathway that their identifiers have in BiGG, VMH, KEGG or MetaCyc, so a group may be only a fragment of its pathway.

reaction | equation | compartment | EC | gene rule | PMID
rxn00151: ATP:pyruvate,orthophosphate phosphotransferase | PPi + AMP + Phosphoenolpyruvate => ATP + Phosphate + Pyruvate + H+ | cytosol | 2.7.9.1 | - | -
rxn00157: Acetyl-CoA:formate C-acetyltransferase | CoA + Pyruvate => Acetyl-CoA + Formate | cytosol | 2.3.1.54 | - | -
rxn00170: Acetyl-CoA hydrolase | H2O + Acetyl-CoA => CoA + Acetate + H+ | cytosol | 3.1.2.1 | - | -
rxn00159: (S)-Malate:NADP+ oxidoreductase(oxaloacetate-decarboxylating) | NAD + L-Malate <=> NADH + CO2 + Pyruvate | cytosol | 1.1.1.38, 1.1.1.39, 1.1.1.40, 4.1.1.3 | - | -
rxn00161: (S)-Malate:NADP+ oxidoreductase(oxaloacetate-decarboxylating) | NADP + L-Malate <=> NADPH + CO2 + Pyruvate | cytosol | 1.1.1.38, 1.1.1.39, 1.1.1.40, 4.1.1.3 | - | -
rxn00500: (R)-Lactate:NAD+ oxidoreductase | NADH + Pyruvate + H+ => NAD + D-Lactate | cytosol | 1.1.1.28 | - | -
rxn00162: Oxaloacetate carboxy-lyase | Oxaloacetate + H+ => CO2 + Pyruvate | cytosol | 4.1.1.3 | - | -
rxn00176: Acetyl adenylate:CoA ligase (AMP-forming) | CoA + Acetyl adenylate => AMP + Acetyl-CoA | cytosol | 6.2.1.1 | - | -
rxn00226: Acetate:CoA ligase (AMP-forming) | PPi + Acetyl adenylate => ATP + Acetate + H+ | cytosol | 6.2.1.1 | - | -
rxn01274: S-(2-Hydroxyacyl)glutathione hydrolase | H2O + (R)-S-Lactoylglutathione => GSH + H+ + D-Lactate | cytosol | 3.1.2.6 | - | -
rxn01667: NTP:pyruvate O2-phosphotransferase | Phosphoenolpyruvate + NDP => Pyruvate + NTP | cytosol | 2.7.1.40 | - | -
rxn01834: (R)-S-Lactoylglutathione methylglyoxal-lyase (isomerizing) | (R)-S-Lactoylglutathione => GSH + 2-Oxopropanal | cytosol | 4.4.1.5 | - | -